Organism: Shewanella benthica KT99. Proteins placed by automatic annotation (unreviewed entries).

Member: phosphogluconate dehydratase (EC 4.2.1.12). Genes: edd (KT99_11755, A9DH24)
  6-phospho-D-gluconate = 2-dehydro-3-deoxy-6-phospho-D-gluconate + H2O [RHEA:17277]

Pathway: Entner-Doudoroff pathway (carbohydrate metabolism) in Shewanella benthica KT99.
